Oxidative phosphorylation - Desulfocapsa sulfexigens
KEGG pathway dsf00190
Organism: Desulfocapsa sulfexigens (Prokaryotes > Bacteria > Thermodesulfobacteriota > Desulfocapsa)
Projected from a reference pathway through KEGG orthologs, so not all of it need apply to this organism.
Class: Metabolism > Energy metabolism

[Reactions]
* Succinate + Quinone => Fumarate + Hydroquinone. Quinone + Succinate <=> Hydroquinone + Fumarate (R02164, EC 1.3.5.1). Catalysed by succinate dehydrogenase flavoprotein subunit: UWK_03266; succinate dehydrogenase iron-sulfur subunit: UWK_03267; succinate dehydrogenase cytochrome b subunit: UWK_03265.
* Ubiquinone + NADH + H+ => Ubiquinol + NAD+. Ubiquinone + NADH + H+ + 4 H+ <=> Ubiquinol + NAD+ + 4 H+ (R11945, EC 7.1.1.2). Catalysed by NADH-quinone oxidoreductase subunit A: UWK_03559; NADH-quinone oxidoreductase subunit B: UWK_03560; NADH-quinone oxidoreductase subunit C: UWK_03561; NADH-quinone oxidoreductase subunit D: UWK_03562; NADH-quinone oxidoreductase subunit H: UWK_03563; NADH-quinone oxidoreductase subunit I: UWK_03564; NADH-quinone oxidoreductase subunit K: UWK_03566; NADH-quinone oxidoreductase subunit M: UWK_03570; NADH-quinone oxidoreductase subunit N: UWK_03571; NAD(P)H-quinone oxidoreductase subunit 6: UWK_03565.

[Other genes on the map]
* UWK_02586: hypothetical protein [K00412]
* UWK_01593: cytochrome bd-type quinol oxidase, subunit 1 [K00425; EC 7.1.1.7]
* UWK_01594: cytochrome bd-type quinol oxidase, subunit 2 [K00426; EC 7.1.1.7]
* UWK_00971: proton translocating ATP synthase, F1 alpha subunit [K02111; EC 7.1.2.2, 7.2.2.1]
* UWK_01705: ATP synthase F1 subcomplex alpha subunit [K02111; EC 7.1.2.2, 7.2.2.1]
* UWK_00978: ATP synthase, F1 beta subunit [K02112; EC 7.1.2.2, 7.2.2.1]
* UWK_01707: ATP synthase F1 subcomplex beta subunit [K02112; EC 7.1.2.2, 7.2.2.1]
* UWK_00970: alternate F1F0 ATPase, F1 subunit gamma [K02115]
* UWK_01706: ATP synthase F1 subcomplex gamma subunit [K02115]
* UWK_01704: ATP synthase F1 subcomplex delta subunit [K02113]
* UWK_00977: alternate F1F0 ATPase, F1 subunit epsilon [K02114]
* UWK_01708: ATP synthase, F1 epsilon subunit [K02114]
* UWK_00974: ATP synthase F0 subcomplex A subunit [K02108]
* UWK_01665: F0F1-type ATP synthase, alpha subunit [K02108]
* UWK_00972: ATP synthase F0 subcomplex B subunit [K02109]
* UWK_01702: F0F1-type ATP synthase, beta subunit [K02109]
* UWK_01703: F0F1-type ATP synthase, beta subunit [K02109]
* UWK_00973: ATP synthase F0 subcomplex C subunit [K02110]
* UWK_01666: ATP synthase F0 subcomplex C subunit [K02110]
* UWK_03148: inorganic pyrophosphatase/exopolyphosphatase [K15986; EC 3.6.1.1]
* UWK_02665: hypothetical protein [K22468; EC 2.7.4.34]
* UWK_00490: polyphosphate kinase 2, PA0141 family [K22468; EC 2.7.4.34]
* UWK_02664: polyphosphate kinase 2, PA0141 family [K22468; EC 2.7.4.34]

[Modules complete in this genome]
* F-type ATPase, prokaryotes and chloroplasts (M00157)
